Organism: Solilutibacter oculi. Proteins placed by automatic annotation (unreviewed entries).

Sub-pathway: spermidine from putrescine
Step 1 of 1: spermidine synthase (EC 2.5.1.16). Genes: speE (DCD74_09480, A0A344J770)
  S-adenosyl 3-(methylsulfanyl)propylamine + putrescine = S-methyl-5'-thioadenosine + spermidine + H(+) [RHEA:12721]

Pathway: spermidine biosynthesis (amine and polyamine biosynthesis) in Solilutibacter oculi.
